Mycobactin biosynthesis in Streptomyces pacificus

Class: Siderophore biosynthesis. Proteins placed by automatic annotation (unreviewed entries).

Other members. Genes: SCWH03_01790 (A0A6A0AQ43), SCWH03_39910 (A0A6A0AZJ6), SCWH03_46680 (A0A6A0AZW3)
